A KEGG organism pathway
Organism: Montipora capricornis (leaf plate montipora) (Eukaryotes > Animals > other Eumetazoa > Cnidarians)
Projected from a reference pathway through KEGG orthologs, so not all of it need apply to this organism.
Only part of this genome's gene assignments is listed here.

Reaction sequence 1 (genes listed for only part of it)
1. D-Mannose => D-Mannose 6-phosphate. ATP + D-Mannose <=> ADP + D-Mannose 6-phosphate (R01326, EC 2.7.1.1). Catalysed by hexokinase: 138044115.
2. D-Mannose 6-phosphate <=> D-Mannose 1-phosphate (R01818, EC 5.4.2.8). Catalysed by phosphomannomutase: 138060672.
3. D-Mannose 1-phosphate => GDP-mannose. Reaction R00885.

Further reactions
- D-Fructose 6-phosphate <=> D-Mannose 6-phosphate. D-Mannose 6-phosphate <=> D-Fructose 6-phosphate (R00772, EC 5.3.1.8). Catalysed by mannose-6-phosphate isomerase: 138029258.
- GDP-mannose => GDP-4-dehydro-6-deoxy-D-mannose. GDP-mannose <=> GDP-4-dehydro-6-deoxy-D-mannose + H2O (R00888, EC 4.2.1.47). Catalysed by GDPmannose 4,6-dehydratase: 138021726.
- D-Fructose => D-Fructose 6-phosphate. ATP + D-Fructose <=> ADP + D-Fructose 6-phosphate (R00760, EC 2.7.1.1, 2.7.1.4). Catalysed by hexokinase: 138044115; fructokinase: 138026080.
- D-Fructose 6-phosphate => D-Fructose 1,6-bisphosphate. ATP + D-Fructose 6-phosphate <=> ADP + D-Fructose 1,6-bisphosphate (R00756, EC 2.7.1.11). Catalysed by 6-phosphofructokinase 1: 138032544.
- D-Fructose 1,6-bisphosphate => D-Fructose 6-phosphate. D-Fructose 1,6-bisphosphate + H2O <=> D-Fructose 6-phosphate + Orthophosphate (R00762, EC 3.1.3.11). Catalysed by fructose-1,6-bisphosphatase I: 138039259.
- D-Fructose 1,6-bisphosphate <=> D-Glyceraldehyde 3-phosphate. D-Fructose 1,6-bisphosphate <=> Glycerone phosphate + D-Glyceraldehyde 3-phosphate (R01068, EC 4.1.2.13). Catalysed by fructose-bisphosphate aldolase, class I: 138045941.
- D-Glyceraldehyde 3-phosphate <=> Glycerone phosphate (R01015, EC 5.3.1.1). Catalysed by triosephosphate isomerase (TIM): 138052061.
- beta-D-Fructose 2,6-bisphosphate => D-Fructose 6-phosphate. beta-D-Fructose 2,6-bisphosphate + H2O <=> D-Fructose 6-phosphate + Orthophosphate (R00763, EC 3.1.3.46). Catalysed by 6-phosphofructo-2-kinase / fructose-2,6-biphosphatase 3: 138022206; fructose-2,6-bisphosphatase: 138042338; 6-phosphofructo-2-kinase / fructose-2,6-biphosphatase 1: 138038475.
- D-Fructose => D-Fructose 1-phosphate. ATP + D-Fructose <=> ADP + D-Fructose 1-phosphate (R00866, EC 2.7.1.3). Catalysed by ketohexokinase: 138040843.
- D-Fructose 1-phosphate <=> Glycerone phosphate + D-Glyceraldehyde (R02568, EC 4.1.2.13). Catalysed by fructose-bisphosphate aldolase, class I: 138045941.
- D-Glyceraldehyde => D-Glyceraldehyde 3-phosphate. ATP + D-Glyceraldehyde <=> ADP + D-Glyceraldehyde 3-phosphate (R01059, EC 2.7.1.28). Catalysed by triose/dihydroxyacetone kinase / FAD-AMP lyase (cyclizing): 138026694.
- beta-D-Fructose 2,6-bisphosphate => beta-D-Fructose 6-phosphate. beta-D-Fructose 2,6-bisphosphate + H2O <=> beta-D-Fructose 6-phosphate + Orthophosphate (R02731, EC 3.1.3.46). Catalysed by 6-phosphofructo-2-kinase / fructose-2,6-biphosphatase 3: 138022206; fructose-2,6-bisphosphatase: 138042338.
- D-Sorbitol <=> D-Fructose. D-Sorbitol + NAD+ <=> D-Fructose + NADH + H+ (R00875, EC 1.1.1.14). Catalysed by L-iditol 2-dehydrogenase: 138052869.
- D-Sorbitol <=> alpha-D-Glucose. D-Sorbitol + NADP+ <=> alpha-D-Glucose + NADPH + H+ (R01787, EC 1.1.1.21). Catalysed by aldehyde reductase: 138050746, 138052908, 138052910.
- alpha-D-Glucose <=> D-Fructose (R00878, EC 5.3.1.5). Catalysed by xylose isomerase: 138045139.
- L-Fucose 1-phosphate <=> GDP-L-fucose. GTP + L-Fucose 1-phosphate <=> Diphosphate + GDP-L-fucose (R01951, EC 2.7.7.30). Catalysed by fucose-1-phosphate guanylyltransferase: 138027483.
- L-Fucose => L-Fucono-1,5-lactone. L-Fucose + NAD+ <=> L-Fucono-1,5-lactone + NADH + H+ (R08926, EC 1.1.1.122). Catalysed by D-threo-aldose 1-dehydrogenase: 138019645.
- L-Fuconate => 2-Dehydro-3-deoxy-L-fuconate. L-Fuconate <=> 2-Dehydro-3-deoxy-L-fuconate + H2O (R03688, EC 4.2.1.68). Catalysed by L-fuconate dehydratase: 138045397.

The pathway described above: Fructose and mannose metabolism - Montipora capricornis (leaf plate montipora)
KEGG pathway mcaz00051
Class: Metabolism > Carbohydrate metabolism

Modules complete in this genome
- GDP-Man biosynthesis, Man => GDP-Man (M01015)
- GDP-Man biosynthesis, Fru-6P => GDP-Man (M01000)
